Integrated stress response (ISR) signaling pathway - Glutamicibacter halophytocola
KEGG pathway gar04156
Organism: Glutamicibacter halophytocola (Prokaryotes > Bacteria > Actinomycetota > Glutamicibacter)
The steps and any description are KEGG's general ones. This genome's genes are matched to them by orthology.
Class: Cellular Processes > Cell growth and death

Genes
- AOZ07_05110: tRNA-Met [K14230]
- AOZ07_10900: tRNA-Met [K14230]
- AOZ07_10910: tRNA-Met [K14230]
- AOZ07_10915: tRNA-Met [K14230]
- AOZ07_12360: tRNA-Met [K14230]
- dnaK (AOZ07_13090): molecular chaperone DnaK [K04043]
- groEL (AOZ07_03280): molecular chaperone GroEL [K04077; EC 5.6.1.7]
- groEL (AOZ07_11730): molecular chaperone GroEL [K04077; EC 5.6.1.7]
